Alpha-ribazole biosynthesis in Sulfobacillus acidophilus DSM 10332

Class: Nucleoside biosynthesis. Proteins placed by automatic annotation (unreviewed entries).

Sub-pathway: alpha-ribazole from 5,6-dimethylbenzimidazole
Step 1 of 2: nicotinate-nucleotide--dimethylbenzimidazole phosphoribosyltransferase (EC 2.4.2.21). Genes: cobT (Sulac_2280, G8TU78)
  5,6-dimethylbenzimidazole + nicotinate beta-D-ribonucleotide = alpha-ribazole 5'-phosphate + nicotinate + H(+) [RHEA:11196]
